A KEGG organism pathway
Organism: Mucilaginibacter celer (Prokaryotes > Bacteria > Bacteroidota > Mucilaginibacter)
Projected from a reference pathway through KEGG orthologs, so not all of it need apply to this organism.

Reaction sequence 1 (genes listed for only part of it)
1. L-Glutamate => 4-Aminobutanoate. Reaction R00261. No gene is listed for this step.
2. 4-Aminobutanoate <=> Succinate semialdehyde. 4-Aminobutanoate + 2-Oxoglutarate <=> Succinate semialdehyde + L-Glutamate (R01648, EC 2.6.1.19). Catalysed by 4-aminobutyrate aminotransferase / (S)-3-amino-2-methylpropionate transaminase / 5-aminovalerate transaminase: HYN43_003855, HYN43_003875.
3. Succinate semialdehyde => Succinate. Succinate semialdehyde + NAD+ + H2O <=> Succinate + NADH + H+ (R00713, EC 1.2.1.16). Catalysed by succinate-semialdehyde dehydrogenase / glutarate-semialdehyde dehydrogenase: HYN43_003870, HYN43_015985. Alternatively: Succinate semialdehyde + NADP+ + H2O <=> Succinate + NADPH + H+ (R00714, EC 1.2.1.16, 1.2.1.79). Catalysed by succinate-semialdehyde dehydrogenase / glutarate-semialdehyde dehydrogenase: HYN43_003870, HYN43_015985.

Further reactions
  Acetyl-CoA <=> Acetoacetyl-CoA. 2 Acetyl-CoA <=> CoA + Acetoacetyl-CoA (R00238, EC 2.3.1.9). Catalysed by acetyl-CoA C-acetyltransferase: HYN43_013455.
  (S)-3-Hydroxy-3-methylglutaryl-CoA => Acetoacetate + Acetyl-CoA. (S)-3-Hydroxy-3-methylglutaryl-CoA <=> Acetyl-CoA + Acetoacetate (R01360, EC 4.1.3.4). Catalysed by hydroxymethylglutaryl-CoA lyase: HYN43_004995.
  Acetoacetate <=> Acetoacetyl-CoA. Succinyl-CoA + Acetoacetate <=> Succinate + Acetoacetyl-CoA (R00410, EC 2.8.3.5). Catalysed by 3-oxoacid CoA-transferase subunit A: HYN43_014935; 3-oxoacid CoA-transferase subunit B: HYN43_014940.
  Succinate <=> Fumarate. Quinone + Succinate <=> Hydroquinone + Fumarate (R02164, EC 1.3.5.1). Catalysed by succinate dehydrogenase flavoprotein subunit: sdhA (HYN43_024500); succinate dehydrogenase iron-sulfur subunit: HYN43_024495; succinate dehydrogenase cytochrome b subunit: HYN43_024505.
  Pyruvate => (S)-2-Acetolactate. (S)-2-Acetolactate + CO2 <=> 2 Pyruvate (R00226, EC 2.2.1.6). Catalysed by acetolactate synthase I/II/III large subunit: ilvB (HYN43_019050); acetolactate synthase I/III small subunit: ilvN (HYN43_019055).
  Crotonoyl-CoA <=> (S)-3-Hydroxybutanoyl-CoA. (S)-3-Hydroxybutanoyl-CoA <=> Crotonoyl-CoA + H2O (R03026, EC 4.2.1.150). Catalysed by short-chain-enoyl-CoA hydratase: HYN43_024955.
  (S)-3-Hydroxybutanoyl-CoA <=> Acetoacetyl-CoA. (S)-3-Hydroxybutanoyl-CoA + NADP+ <=> Acetoacetyl-CoA + NADPH + H+ (R01976, EC 1.1.1.157). Catalysed by 3-hydroxybutyryl-CoA dehydrogenase: HYN43_012855.

The pathway described above: Butanoate metabolism - Mucilaginibacter celer
KEGG pathway muh00650
Class: Metabolism > Carbohydrate metabolism
